# Vascular smooth muscle contraction - Bison bison bison (American bison)
KEGG pathway bbis04270
Organism: Bison bison bison (American bison) (Eukaryotes > Animals > Mammals > Artiodactyla)
Genes are placed on KEGG's reference pathway by orthology. The organism may not use every step.
Class: Organismal Systems > Circulatory system

The vascular smooth muscle cell (VSMC) is a highly specialized cell whose principal function is contraction. On contraction, VSMCs shorten, thereby decreasing the diameter of a blood vessel to regulate the blood flow and pressure. The principal mechanisms that regulate the contractile state of VSMCs are changes in cytosolic Ca2+ concentration ([Ca2+]c). In response to vasoconstrictor stimuli, Ca2+ is mobilized from intracellular stores and/or the extracellular space to increase [Ca2+]c in VSMCs. The increase in [Ca2+]c, in turn, activates the Ca2+-CaM-MLCK pathway and stimulates MLC20 phosphorylation, leading to myosin-actin interactions and, hence, the development of contractile force. The sensitivity of contractile myofilaments or MLC20 phosphorylation to Ca2+ can be secondarily modulated by other signaling pathways. During receptor stimulation, the contractile force is greatly enhanced by the inhibition of myosin phosphatase. Rho/Rho kinase, PKC, and arachidonic acid have been proposed to play a pivotal role in this enhancement. The signaling events that mediate relaxation include the removal of a contractile agonist (passive relaxation) and activation of cyclic nucleotide-dependent signaling pathways in the continued presence of a contractile agonist (active relaxation). Active relaxation occurs through the inhibition of both Ca2+ mobilization and myofilament Ca2+ sensitivity in VSMCs.

[Interactions and regulation (reference wiring, genes placed by orthology)]
  Calcium cation activates CALML5 group (CALML5, CALML3, CALM1, CALM2, CALML6, CALML4, CALM3, 104998408 [CALM]).
  CALML5 group activates MYLK4 group (MYLK4, MYLK2, MYLK, MYLK3).
  MYLK4 group activates MYL6B/MYL6/MYL9 by phosphorylation.
  AGT activates AGTR1.
  AGTR1 activates GNAQ/GNA11 and GNA12/GNA13.
  GNAQ/GNA11 activates PLA2G1B group (PLA2G1B, PLA2G3, PLA2G2E, PLA2G5, PLA2G2D, PLA2G2C, PLA2G2F, PLA2G12A, PLA2G12B, PLA2G4A, PLA2G4D, PLA2G4F, PLA2G4B, PLA2G4E, PLA2G6, 104981060 [PLA2G], 104981061 [PLA2G], 104988549 [PLA2G]) and PLCB3 group (PLCB3, PLCB2, PLCB4, PLCB1).
  PLA2G1B group activates Arachidonate.
  PLCB3 group activates D-myo-Inositol 1,4,5-trisphosphate and Diacylglycerol.
  D-myo-Inositol 1,4,5-trisphosphate activates ITPR1/ITPR2/ITPR3.
  Diacylglycerol activates PRKCA group (PRKCA, PRKCB, PRKCG, PRKCD, PRKCE, PRKCH, PRKCQ).
  PRKCA group activates BRAF/RAF1/104999018 [ARAF].
  BRAF/RAF1/104999018 [ARAF] activates MAP2K1/MAP2K2 by phosphorylation.
  MAP2K1/MAP2K2 activates MAPK3/104995620 [ERK] by phosphorylation.
  MAPK3/104995620 [ERK] activates CALD1 by phosphorylation.
  GNA12/GNA13 activates AVPR1A/AVPR1B and ARHGEF12/ARHGEF1/ARHGEF11.
  AVPR1A/AVPR1B activates GNAQ/GNA11.
  ARHGEF12/ARHGEF1/ARHGEF11 activates RHOA.
  RHOA activates ROCK1/ROCK2.
  ROCK1/ROCK2 inhibits PPP1CA group (PPP1CA, PPP1CB, PPP1CC, PPP1R12A, PPP1R12B, PPP1R12C).
  PPP1CA group inhibits MYL6B/MYL6/MYL9 by dephosphorylation.
  L-Noradrenaline activates ADRA1A/ADRA1B/ADRA1D.
  ADRA1A/ADRA1B/ADRA1D activates GNAQ/GNA11 and GNA12/GNA13.
  20-HETE inhibits KCNMA1 group (KCNMA1, KCNU1, KCNMB1, KCNMB2, KCNMB3, KCNMB4).
  The complex of MYL6B/MYL6/MYL9 + MYH11 group (MYH11, MYH14, MYH10, MYH9) binds ACTA2/ACTG2.
  EDN1/EDN2/EDN3 activates EDNRA.
  EDNRA activates GNAQ/GNA11 and GNA12/GNA13.
  Adenosine activates ADORA2B.
  ADORA2B activates 104989972 [GNAS]/104989974 [GNAS].
  104989972 [GNAS]/104989974 [GNAS] activates ADCY1 group (ADCY1, ADCY2, ADCY3, ADCY4, ADCY5, ADCY6, ADCY7, ADCY8, ADCY9).
  ADCY1 group activates 3',5'-Cyclic AMP.
  3',5'-Cyclic AMP activates PRKACA/PRKACB.
  PRKACA/PRKACB activates KCNMA1 group.
  PRKACA/PRKACB inhibits MYLK4 group and ITPR1/ITPR2/ITPR3.
  PPP1R14A inhibits PPP1CA group.
  104981443 [CALC] group (104981443 [CALC], 104981444 [CALC], 104981445 [CALC], 104981520 [CALC]) activates CALCRL group (CALCRL, RAMP1, RAMP2, RAMP3).
  CALCRL group activates 104989972 [GNAS]/104989974 [GNAS].
  ADM/ADM2 activates CALCRL group.
  Prostaglandin I2 activates PTGIR.
  PTGIR activates 104989972 [GNAS]/104989974 [GNAS].
  14,15-EET/11,12-EET/8,9-EET activates KCNMA1 group.
  The complex of MYH11 group + MYL6B/MYL6/MYL9 dissociates from ACTA2/ACTG2.
  NPPA activates NPR1.
  NPR1 activates 3',5'-Cyclic GMP.
  3',5'-Cyclic GMP activates PRKG1.
  PRKG1 activates KCNMA1 group and PPP1CA group.
  PRKG1 activates IRAG1 by phosphorylation.
  IRAG1 inhibits ITPR1/ITPR2/ITPR3.
  NPPB activates NPR1.
  NPPC activates NPR2.
  Nitric oxide activates GUCY1A1/GUCY1B1/104985522 [GUCY1B].
  GUCY1A1/GUCY1B1/104985522 [GUCY1B] activates 3',5'-Cyclic GMP.

[Genes]
  ADRA1A (104988723): alpha-1A adrenergic receptor isoform X1 [K04135]
  ADRA1B (104999763): alpha-1B adrenergic receptor [K04136]
  ADRA1D (104986047): alpha-1D adrenergic receptor [K04137]
  AGT (104999040): angiotensinogen [K09821]
  AGTR1 (105001755): type-1 angiotensin II receptor [K04166]
  EDN1 (104985632): endothelin-1 [K16366]
  EDN2 (105004903): endothelin-2 [K16367]
  EDN3 (104989982): endothelin-3 [K05227]
  EDNRA (104988024): endothelin-1 receptor [K04197]
  AVPR1A (104989806): vasopressin V1a receptor [K04226]
  AVPR1B (104998820): vasopressin V1b receptor [K04227]
  GNAQ (104996774): guanine nucleotide-binding protein G(q) subunit alpha isoform X1 [K04634]
  GNA11 (104979885): guanine nucleotide-binding protein subunit alpha-11 [K04635]
  PLA2G1B (104980052): phospholipase A2 [K01047; EC 3.1.1.4]
  PLA2G3 (104980157): group 3 secretory phospholipase A2 [K01047; EC 3.1.1.4]
  PLA2G2E (104981059): group IIE secretory phospholipase A2 [K01047; EC 3.1.1.4]
  104981060: phospholipase A2, membrane associated [K01047; EC 3.1.1.4]
  104981061: phospholipase A2, membrane associated-like isoform X1 [K01047; EC 3.1.1.4]
  PLA2G5 (104981062): calcium-dependent phospholipase A2 isoform X1 [K01047; EC 3.1.1.4]
  PLA2G2D (104981063): group IID secretory phospholipase A2 isoform X1 [K01047; EC 3.1.1.4]
  PLA2G2C (104981065): putative inactive group IIC secretory phospholipase A2 [K01047; EC 3.1.1.4]
  PLA2G2F (104981226): group IIF secretory phospholipase A2 [K01047; EC 3.1.1.4]
  104988549: group 10 secretory phospholipase A2-like [K01047; EC 3.1.1.4]
  PLA2G12A (105002080): group XIIA secretory phospholipase A2 [K01047; EC 3.1.1.4]
  PLA2G12B (104997492): group XIIB secretory phospholipase A2-like protein isoform X1 [K01047; EC 3.1.1.4]
  PLA2G4A (104998054): cytosolic phospholipase A2 [K16342; EC 3.1.1.4]
  PLA2G4D (104994440): cytosolic phospholipase A2 delta [K16342; EC 3.1.1.4]
  PLA2G4F (104994441): cytosolic phospholipase A2 zeta isoform X1 [K16342; EC 3.1.1.4]
  PLA2G4B (104994471): cytosolic phospholipase A2 beta [K16342; EC 3.1.1.4]
  PLA2G4E (104994473): cytosolic phospholipase A2 epsilon [K16342; EC 3.1.1.4]
  PLA2G6 (104992278): 85/88 kDa calcium-independent phospholipase A2 [K16343; EC 3.1.1.4]
  104984604: taurochenodeoxycholic 6 alpha-hydroxylase-like isoform X1 [K07425; EC 1.14.14.80]
  104984605: taurochenodeoxycholic 6 alpha-hydroxylase-like [K07425; EC 1.14.14.80]
  KCNMA1 (104984462): calcium-activated potassium channel subunit alpha-1 isoform X1 [K04936]
  KCNU1 (104987736): LOW QUALITY PROTEIN: potassium channel subfamily U member 1 [K05274]
  KCNMB1 (104999095): calcium-activated potassium channel subunit beta-1 [K04937]
  KCNMB2 (104999975): calcium-activated potassium channel subunit beta-2 [K04938]
  KCNMB3 (104999977): calcium-activated potassium channel subunit beta-3 isoform X1 [K04939]
  KCNMB4 (104989821): calcium-activated potassium channel subunit beta-4 [K04941]
  CACNA1C (104992358): voltage-dependent L-type calcium channel subunit alpha-1C [K04850]
  CACNA1D (104997112): voltage-dependent L-type calcium channel subunit alpha-1D isoform X1 [K04851]
  CACNA1S (104981877): LOW QUALITY PROTEIN: voltage-dependent L-type calcium channel subunit alpha-1S [K04857]
  CALML5 (104985977): calmodulin-like protein 5 [K02183]
  CALML3 (104986156): calmodulin-like protein 3 [K02183]
  CALM1 (104992321): calmodulin [K02183]
  104998408: calmodulin-alpha-like [K02183]
  CALM2 (104987616): calmodulin [K02183]
  CALML6 (104996088): LOW QUALITY PROTEIN: calmodulin-like protein 6 [K02183]
  CALML4 (104984663): calmodulin-like protein 4 isoform X1 [K02183]
  CALM3 (104997723): calmodulin [K02183]
  MYLK4 (104998013): myosin light chain kinase family member 4 isoform X1 [K00907; EC 2.7.11.18]
  MYLK2 (104989914): myosin light chain kinase 2, skeletal/cardiac muscle [K00907; EC 2.7.11.18]
  MYLK (104984516): myosin light chain kinase, smooth muscle [K00907; EC 2.7.11.18]
  MYLK3 (104991444): myosin light chain kinase 3 [K00907; EC 2.7.11.18]
  MYL6B (104988065): myosin light chain 6B [K12751]
  MYL6 (104988066): myosin light polypeptide 6 isoform X1 [K12751]
  MYL9 (104980481): myosin regulatory light polypeptide 9 [K12755]
  MYH11 (104988536): myosin-11 isoform X1 [K10352]
  MYH14 (104995681): LOW QUALITY PROTEIN: myosin-14 [K10352]
  MYH10 (104990731): myosin-10 isoform X1 [K10352]
  MYH9 (105003443): myosin-9 [K10352]
  PLCB3 (104987189): 1-phosphatidylinositol 4,5-bisphosphate phosphodiesterase beta-3 isoform X1 [K05858; EC 3.1.4.11]
  PLCB2 (104994462): 1-phosphatidylinositol 4,5-bisphosphate phosphodiesterase beta-2 [K05858; EC 3.1.4.11]
  PLCB4 (104984484): 1-phosphatidylinositol 4,5-bisphosphate phosphodiesterase beta-4 isoform X1 [K05858; EC 3.1.4.11]
  PLCB1 (104984486): 1-phosphatidylinositol 4,5-bisphosphate phosphodiesterase beta-1 [K05858; EC 3.1.4.11]
  ITPR1 (104991589): inositol 1,4,5-trisphosphate receptor type 1 [K04958]
  ITPR2 (105000232): inositol 1,4,5-trisphosphate receptor type 2 [K04959]
  ITPR3 (104995001): LOW QUALITY PROTEIN: inositol 1,4,5-trisphosphate receptor type 3 [K04960]
  PRKCA (105000525): protein kinase C alpha type [K02677; EC 2.7.11.13]
  PRKCB (104986737): protein kinase C beta type [K19662; EC 2.7.11.13]
  PRKCG (105000236): protein kinase C gamma type [K19663; EC 2.7.11.13]
  PRKCD (104997117): protein kinase C delta type isoform X1 [K06068; EC 2.7.11.13]
  PRKCE (104987605): protein kinase C epsilon type isoform X1 [K18050; EC 2.7.11.13]
  PRKCH (104994169): protein kinase C eta type isoform X1 [K18051; EC 2.7.11.13]
  PRKCQ (104998130): protein kinase C theta type [K18052; EC 2.7.11.13]
  104999018: serine/threonine-protein kinase A-Raf-like [K08845; EC 2.7.11.1]
  BRAF (104999381): serine/threonine-protein kinase B-raf isoform X1 [K04365; EC 2.7.11.1]
  RAF1 (105004742): RAF proto-oncogene serine/threonine-protein kinase [K04366; EC 2.7.11.1]
  MAP2K1 (104984678): dual specificity mitogen-activated protein kinase kinase 1 isoform X1 [K04368; EC 2.7.12.2]
  MAP2K2 (104979900): dual specificity mitogen-activated protein kinase kinase 2 [K04369; EC 2.7.12.2]
  MAPK3 (104986748): mitogen-activated protein kinase 3 [K04371; EC 2.7.11.24]
  104995620: mitogen-activated protein kinase 1 [K04371; EC 2.7.11.24]
  CALD1 (104982296): LOW QUALITY PROTEIN: caldesmon [K12327]
  ACTA2 (104987520): actin, aortic smooth muscle [K12313]
  ACTG2 (104980901): actin, gamma-enteric smooth muscle [K12315]
  PPP1R14A (104995435): protein phosphatase 1 regulatory subunit 14A [K12328]
  PPP1CA (104987069): serine/threonine-protein phosphatase PP1-alpha catalytic subunit [K06269; EC 3.1.3.16]
  PPP1CB (104989100): serine/threonine-protein phosphatase PP1-beta catalytic subunit [K06269; EC 3.1.3.16]
  PPP1CC (104989638): serine/threonine-protein phosphatase PP1-gamma catalytic subunit [K06269; EC 3.1.3.16]
  PPP1R12A (104982594): protein phosphatase 1 regulatory subunit 12A isoform X1 [K06270]
  PPP1R12B (104981869): protein phosphatase 1 regulatory subunit 12B [K12329]
  PPP1R12C (104984178): LOW QUALITY PROTEIN: protein phosphatase 1 regulatory subunit 12C [K17457]
  GNA12 (105002254): guanine nucleotide-binding protein subunit alpha-12 [K04346]
  GNA13 (105000283): guanine nucleotide-binding protein subunit alpha-13 [K04639]
  ARHGEF12 (104981403): rho guanine nucleotide exchange factor 12 isoform X1 [K07532]
  ARHGEF1 (105005180): rho guanine nucleotide exchange factor 1 [K12330]
  ARHGEF11 (104987344): rho guanine nucleotide exchange factor 11 isoform X1 [K12331]
  RHOA (104997209): transforming protein RhoA [K04513]
  ROCK1 (104980280): rho-associated protein kinase 1 isoform X1 [K04514; EC 2.7.11.39]
  ROCK2 (104997365): rho-associated protein kinase 2 isoform X1 [K17388; EC 2.7.11.39]
  ADORA2B (104990684): adenosine receptor A2b [K04267]
  PTGIR (104997724): prostacyclin receptor [K04263]
  104981443: calcitonin [K12332]
  104981444: calcitonin [K12332]
  104981445: calcitonin [K12332]
  104981520: calcitonin [K12332]
  ADM (104980567): ADM isoform X1 [K12333]
  ADM2 (104989814): ADM2 [K25343]
  CALCRL (105002884): calcitonin gene-related peptide type 1 receptor [K04577]
  RAMP1 (105004450): receptor activity-modifying protein 1 [K08447]
  RAMP2 (104990427): LOW QUALITY PROTEIN: receptor activity-modifying protein 2 [K08448]
  RAMP3 (104980363): receptor activity-modifying protein 3 [K08449]
  104989972: guanine nucleotide-binding protein G(s) subunit alpha isoforms short isoform X1 [K04632]
  104989974: neuroendocrine secretory protein 55 [K04632]
  ADCY1 (104980414): adenylate cyclase type 1 [K08041; EC 4.6.1.1]
  ADCY2 (105001032): adenylate cyclase type 2 [K08042; EC 4.6.1.1]
  ADCY3 (104989034): adenylate cyclase type 3 [K08043; EC 4.6.1.1]
  ADCY4 (104982045): adenylate cyclase type 4 isoform X1 [K08044; EC 4.6.1.1]
  ADCY5 (104984593): adenylate cyclase type 5 [K08045; EC 4.6.1.1]
  ADCY6 (105001683): adenylate cyclase type 6 [K08046; EC 4.6.1.1]
  ADCY7 (104999563): adenylate cyclase type 7 [K08047; EC 4.6.1.1]
  ADCY8 (104991731): LOW QUALITY PROTEIN: adenylate cyclase type 8 [K08048; EC 4.6.1.1]
  ADCY9 (104988909): adenylate cyclase type 9 [K08049; EC 4.6.1.1]
  PRKACA (104999887): cAMP-dependent protein kinase catalytic subunit alpha [K04345; EC 2.7.11.11]
  PRKACB (105003252): cAMP-dependent protein kinase catalytic subunit beta isoform X1 [K04345; EC 2.7.11.11]
  NPPA (104995833): natriuretic peptides A [K12334]
  NPPB (104995832): natriuretic peptides B [K12335]
  NPR1 (104987487): atrial natriuretic peptide receptor 1 [K12323; EC 4.6.1.2]
  NPPC (104986499): C-type natriuretic peptide [K12336]
  NPR2 (104993006): atrial natriuretic peptide receptor 2 isoform X1 [K12324; EC 4.6.1.2]
  PRKG1 (104982774): cGMP-dependent protein kinase 1 isoform X1 [K07376; EC 2.7.11.12]
  IRAG1 (104980572): protein MRVI1 isoform X1 [K12337]
  GUCY1A1 (104997621): guanylate cyclase soluble subunit alpha-3 [K12318; EC 4.6.1.2]
  104985522: guanylate cyclase soluble subunit beta-2-like [K12319; EC 4.6.1.2]
  GUCY1B1 (104997622): guanylate cyclase soluble subunit beta-1 [K12319; EC 4.6.1.2]

[Compounds on the reference map, across all species]
Calcium cation; Diacylglycerol; Adenosine; Arachidonate; Potassium cation; Nitric oxide; L-Noradrenaline; 3',5'-Cyclic AMP; 3',5'-Cyclic GMP; D-myo-Inositol 1,4,5-trisphosphate; Prostaglandin I2; 20-HETE; 5,6-EET; 8,9-EET; 11,12-EET; 14,15-EET

[Related pathways]
  Arachidonic acid metabolism; Calcium signaling pathway
